Pathway: Nicotinate and nicotinamide metabolism - Thiomicrorhabdus sediminis
KEGG pathway thig00760
Organism: Thiomicrorhabdus sediminis (Prokaryotes > Bacteria > other Gammaproteobacteria > Thiomicrorhabdus)
Derived from the reference map by orthology, which does not show that the pathway is active here.
Class: Metabolism > Metabolism of cofactors and vitamins

[NAD biosynthesis, aspartate => quinolinate => NAD (module M00115, complete in this genome)]
1. L-Aspartate => Iminoaspartate. L-Aspartate + Oxygen <=> Iminoaspartate + Hydrogen peroxide (R00481, EC 1.4.3.16). Catalysed by L-aspartate oxidase: nadB (FE785_04785).
2. Iminoaspartate => Quinolinate. Quinolinate + 2 H2O + Orthophosphate <=> Iminoaspartate + Glycerone phosphate (R04292, EC 2.5.1.72). Catalysed by quinolinate synthase: nadA (FE785_07020).
3. Quinolinate => Nicotinate D-ribonucleotide. Nicotinate D-ribonucleotide + Diphosphate + CO2 <=> Quinolinate + 5-Phospho-alpha-D-ribose 1-diphosphate (R03348, EC 2.4.2.19). Catalysed by nicotinate-nucleotide pyrophosphorylase (carboxylating): nadC (FE785_04955).
4. Nicotinate D-ribonucleotide <=> Deamino-NAD+. ATP + Nicotinate D-ribonucleotide <=> Diphosphate + Deamino-NAD+ (R03005, EC 2.7.7.18). Catalysed by nicotinate-nucleotide adenylyltransferase: nadD (FE785_09065).
5. Deamino-NAD+ => NAD+. ATP + Deamino-NAD+ + L-Glutamine + H2O <=> AMP + Diphosphate + NAD+ + L-Glutamate (R00257, EC 6.3.5.1). Catalysed by NAD+ synthase (glutamine-hydrolysing): FE785_04930.

[Further reactions]
Succinate semialdehyde => Succinate. Succinate semialdehyde + NAD+ + H2O <=> Succinate + NADH + H+ (R00713, EC 1.2.1.16). Catalysed by succinate-semialdehyde dehydrogenase / glutarate-semialdehyde dehydrogenase: FE785_04515, FE785_09655.
Succinate semialdehyde => Succinate. Succinate semialdehyde + NADP+ + H2O <=> Succinate + NADPH + H+ (R00714, EC 1.2.1.16, 1.2.1.79). Catalysed by succinate-semialdehyde dehydrogenase / glutarate-semialdehyde dehydrogenase: FE785_04515, FE785_09655.
Nicotinate D-ribonucleotide => Nicotinate D-ribonucleoside. Nicotinate D-ribonucleotide + H2O <=> Nicotinate D-ribonucleoside + Orthophosphate (R03346, EC 3.1.3.5). Catalysed by 5'/3'-nucleotidase: surE (FE785_05760).
Nicotinamide D-ribonucleotide <=> NAD+. ATP + Nicotinamide D-ribonucleotide <=> Diphosphate + NAD+ (R00137, EC 2.7.7.18). Catalysed by nicotinate-nucleotide adenylyltransferase: nadD.
NAD+ => NADP+. ATP + NAD+ <=> ADP + NADP+ (R00104, EC 2.7.1.23). Catalysed by NAD+ kinase: FE785_04620.
Nicotinamide D-ribonucleotide => Nicotinate D-ribonucleotide. Nicotinamide D-ribonucleotide + H2O <=> Nicotinate D-ribonucleotide + Ammonia (R02322, EC 3.5.1.42). Catalysed by nicotinamide-nucleotide amidase: FE785_03250.
Nicotinamide D-ribonucleotide => Nicotinamide-beta-riboside. Nicotinamide D-ribonucleotide + H2O <=> Nicotinamide-beta-riboside + Orthophosphate (R02323, EC 3.1.3.5). Catalysed by 5'/3'-nucleotidase: surE.

[Modules complete in this genome]
NAD biosynthesis, aspartate => quinolinate => NAD (M00115)
